Other glycan degradation - Onthophagus taurus (bull-headed dung beetle)
KEGG pathway otu00511
Organism: Onthophagus taurus (bull-headed dung beetle) (Eukaryotes > Animals > Insects > Coleoptera)
The steps and any description are KEGG's general ones. This genome's genes are matched to them by orthology.
Class: Metabolism > Glycan biosynthesis and metabolism

Genes
* 111421290: chitooligosaccharidolytic beta-N-acetylglucosaminidase [K12373; EC 3.2.1.52]
* Hexo1 (111422113): chitooligosaccharidolytic beta-N-acetylglucosaminidase isoform X2 [K12373; EC 3.2.1.52]
* 111429463: beta-hexosaminidase subunit beta-like [K12373; EC 3.2.1.52]
* 111414652: hexosaminidase D-like [K14459; EC 3.2.1.52]
* 111423498: hexosaminidase D-like [K14459; EC 3.2.1.52]
* 111427117: hexosaminidase D-like [K14459; EC 3.2.1.52]
* Fdl (111422891): probable beta-hexosaminidase fdl isoform X1 [K20730; EC 3.2.1.52]
* 111426028: lysosomal alpha-mannosidase-like [K12311; EC 3.2.1.24]
* 111424565: beta-mannosidase [K01192; EC 3.2.1.25]
* ENGase (111426397): uncharacterized protein isoform X1 [K01227; EC 3.2.1.96]
* 139431574: uncharacterized protein [K01227; EC 3.2.1.96]
* 111420962: alpha-L-fucosidase-like [K01206; EC 3.2.1.51]
* 111429315: alpha-L-fucosidase-like [K01206; EC 3.2.1.51]
* 111423561: N(4)-(Beta-N-acetylglucosaminyl)-L-asparaginase- like [K01444; EC 3.5.1.26]
* 111424204: N(4)-(Beta-N-acetylglucosaminyl)-L-asparaginase- like [K01444; EC 3.5.1.26]
* 111422853: lysosomal acid glucosylceramidase-like [K01201; EC 3.2.1.45]
* 111422899: lysosomal acid glucosylceramidase-like [K01201; EC 3.2.1.45]
* 111421386: non-lysosomal glucosylceramidase [K17108; EC 3.2.1.45]
